Molybdopterin biosynthesis in Pusillimonas noertemannii

Class: Cofactor biosynthesis. Proteins placed by automatic annotation (unreviewed entries).

Member: molybdopterin synthase (EC 2.8.1.12). Genes: C7440_0738 (A0A2U1CR37)
  2 [molybdopterin-synthase sulfur-carrier protein]-C-terminal-Gly-aminoethanethioate + cyclic pyranopterin phosphate + H2O = molybdopterin + 2 [molybdopterin-synthase sulfur-carrier protein]-C-terminal Gly-Gly + 2 H(+) [RHEA:26333]
Member: molybdopterin adenylyltransferase (EC 2.7.7.75). Genes: C7440_0819 (A0A2U1CRC1)
  molybdopterin + ATP + H(+) = adenylyl-molybdopterin + diphosphate [RHEA:31331]
Member: molybdopterin molybdotransferase (EC 2.10.1.1). Genes: C7440_0736 (A0A2U1CRB3)
  adenylyl-molybdopterin + molybdate = Mo-molybdopterin + AMP + H(+) [RHEA:35047]
Member: GTP 3',8-cyclase (EC 4.1.99.22). Genes: moaA (C7440_0733, A0A2U1CR17)
  GTP + AH2 + S-adenosyl-L-methionine = (8S)-3',8-cyclo-7,8-dihydroguanosine 5'-triphosphate + 5'-deoxyadenosine + L-methionine + A + H(+) [RHEA:49576]
Member: cyclic pyranopterin monophosphate synthase (EC 4.6.1.17). Genes: moaC (C7440_0740, A0A2U1CR26)
  (8S)-3',8-cyclo-7,8-dihydroguanosine 5'-triphosphate = cyclic pyranopterin phosphate + diphosphate [RHEA:49580]
Other members. Genes: C7440_0737 (A0A2U1CR18), C7440_0739 (A0A2U1CR86)
